DTTP biosynthesis in Micrococcus cohnii

Class: Pyrimidine metabolism. Proteins placed by automatic annotation (unreviewed entries).

Member: thymidylate synthase (EC 2.1.1.45). Genes: thyA (HDA30_001269, A0A7W7GPD3)
  dUMP + (6R)-5,10-methylene-5,6,7,8-tetrahydrofolate = 7,8-dihydrofolate + dTMP [RHEA:12104]
